Protein biosynthesis > ribosome biogenesis > rRNA biosynthesis > RNA helicase (ROK1)
Solanum lycopersicum, MapMan bin assignment (PLAZA 5.0)

Identifier: 17.1.1.6
Parent bin: Protein biosynthesis > ribosome biogenesis > rRNA biosynthesis

Genes assigned to this bin (1):
- LOC101253617 (DEAD-box ATP-dependent RNA helicase 57)
